Organism: Zea mays
Source: MapMan bin assignment (PLAZA 5.0)

Cellulose (59):
- LOC100276241 (uncharacterized LOC100276241)
- bk4 (brittle stalk4)
- LOC103641803 (uncharacterized LOC103641803)
- LOC103630318 (uncharacterized LOC103630318)
- LOC103641675 (endoglucanase 11-like)
- LOC100280717 (uncharacterized LOC100280717)
- LOC100275631 (uncharacterized LOC100275631)
- LOC103642193 (endoglucanase 13)
- LOC100037798 (brittle stalk-2-like protein 4)
- LOC541807 (cellulose synthase-9)
- LOC541803 (cellulose synthase 5)
- LOC100285082 (KOB1)
- LOC103647435 (cellulose synthase A catalytic subunit 9 [UDP-forming])
- LOC542685 (cellulose synthase10)
- LOC100383970 (uncharacterized LOC100383970)
- LOC103634987 (endoglucanase 2-like)
- LOC100282999 (cysteine-type endopeptidase/ ubiquitin thiolesterase)
- LOC103638772 (cellulose synthase A catalytic subunit 5 [UDP-forming])
- LOC100280232 (Cellulose synthase A catalytic subunit 5 [UDP-forming])
- LOC100216660 (Armadillo/beta-catenin-like repeat)
- LOC103632344 (kinesin-like protein KIN-4A)
- Zm00001eb279480
- Zm00001eb276790
- LOC542564 (cellulose synthase 2)
- LOC100273097 (uncharacterized LOC100273097)
- LOC100037828 (brittle stalk-2-like protein 5)
- LOC100280073 (Ubiquitin-specific protease family C19-related protein)
- LOC100279563 (uncharacterized LOC100279563)
- LOC778435 (brittle stalk 2)
- LOC541804 (cellulose synthase 6)
- LOC542514 (cellulose synthase catalytic subunit 12)
- LOC100285405 (endo-1,4-beta-glucanase Cel1)
- LOC100281579 (uncharacterized LOC100281579)
- LOC103646135 (COBRA-like protein 7)
- Zm00001eb035300
- LOC541802 (cellulose synthase-1)
- LOC100191930 (Tetratricopeptide repeat (TPR)-like superfamily protein)
- LOC100381926 (Endoglucanase 6)
- LOC103637845 (protein CELLULOSE SYNTHASE INTERACTIVE 1)
- LOC100280937 (kinesin light chain)
- LOC541805 (cellulose synthase 7)
- LOC100037799 (brittle stalk-2-like protein 6)
- LOC100281146 (endo-1,4-beta-glucanase)
- LOC103642232 (uncharacterized LOC103642232)
- LOC542489 (cellulose synthase 3)
- LOC542139 (cellulose synthase 11)
- LOC100501706 (Endoglucanase 25)
- LOC100274397 (Ubiquitin-specific protease family C19-related protein)
- LOC103642038 (Ubiquitin-specific protease family C19-related protein)
- LOC100191827 (uncharacterized LOC100191827)
- LOC103630192 (uncharacterized LOC103630192)
- LOC541806 (cellulose synthase 8)
- LOC100285091 (endoglucanase 1)
- LOC542624 (cellulose synthase-4)
- LOC541793 (brittle stalk-2-like protein 3)
- LOC100381867 (uncharacterized LOC100381867)
- LOC100037800 (brittle stalk-2-like protein 7)
- LOC100216867 (uncharacterized LOC100216867)
- LOC103647318 (probable cellulose synthase A catalytic subunit 6 [UDP-forming])

Casparian strip formation (11):
- LOC103627719 (casparian strip membrane protein 3)
- LOC103641734 (casparian strip membrane protein 2)
- LOC100284591 (dirigent-like protein)
- LOC103646362 (casparian strip membrane protein 4)
- LOC103639296 (dirigent protein 24)
- LOC103654188 (transcription factor MYB96)
- LOC100282577 (Casparian strip membrane protein 1)
- LOC103627833 (uncharacterized LOC103627833)
- LOC541729 (transcription factor MYB36)
- LOC100285037 (plant integral membrane protein TIGR01569 containing protein)
- Zm00001eb198760

Hemicellulose (187):
LOC100191151 LOC100191416 LOC100191546 LOC100191567 LOC100191570 LOC100191794 LOC100191843 LOC100191913 LOC100191914 LOC100191941 LOC100192112 LOC100192460 LOC100192464 LOC100192541 LOC100192632 LOC100192765 LOC100192819 LOC100193311 LOC100193757 LOC100194120 LOC100194192 LOC100194288 LOC100194354 LOC100216582 LOC100216739
LOC100216983 LOC100217291 LOC100272604 LOC100272706 LOC100272808 LOC100272909 LOC100273262 LOC100273418 LOC100273739 LOC100274035 LOC100274424 LOC100274441 LOC100274514 LOC100275422 LOC100276406 LOC100276738 LOC100277844 LOC100278279 LOC100278892 LOC100279398 LOC100280295 LOC100280988 LOC100281049 LOC100281198 LOC100281273
LOC100281324 LOC100281411 LOC100281517 LOC100281536 LOC100281712 LOC100282742 LOC100282802 LOC100282889 LOC100282942 LOC100283706 LOC100284371 LOC100285084 LOC100285106 LOC100285111 LOC100285513 LOC100285562 LOC100285679 LOC100285906 LOC100286027 LOC100304305 LOC100381534 LOC100382326 LOC100382706 LOC100383102 LOC100383179
LOC100383550 LOC100383623 LOC100383800 LOC100383878 LOC100384114 LOC100384778 LOC100501463 LOC100501717 LOC100501754 LOC100501905 LOC100501994 LOC103625842 LOC103625854 LOC103625996 LOC103626711 LOC103627170 LOC103627191 LOC103627281 LOC103627780 LOC103628997 LOC103629068 LOC103629620 LOC103630593 LOC103630788 LOC103631254
LOC103631904 LOC103631905 LOC103631913 LOC103632299 LOC103632856 LOC103633280 LOC103633466 LOC103633507 LOC103634496 LOC103634552 LOC103636615 LOC103637736 LOC103637863 LOC103637885 LOC103637886 LOC103638326 LOC103638409 LOC103638767 LOC103638898 LOC103639089 LOC103639412 LOC103639465 LOC103639558 LOC103640532 LOC103640748
LOC103640759 LOC103640992 LOC103641024 LOC103641084 LOC103641257 LOC103641870 LOC103641948 LOC103643347 LOC103643584 LOC103644075 LOC103646204 LOC103646246 LOC103646383 LOC103646451 LOC103646881 LOC103647149 LOC103648302 LOC103649256 LOC103649726 LOC103649736 LOC103650927 LOC103652398 LOC103653844 LOC103654232 LOC103654273
LOC103654388 LOC103654389 LOC103654684 LOC103654697 LOC103655107 LOC107546775 LOC109940340 LOC109941464 LOC109944873 LOC111591367 LOC118471934 LOC542057 LOC606406 LOC606445 LOC606446 LOC606448 LOC606473 LOC732750 ms8 Zm00001eb015780 Zm00001eb036670 Zm00001eb048070 Zm00001eb068840 Zm00001eb092710 Zm00001eb098600
Zm00001eb182580 Zm00001eb191760 Zm00001eb225560 Zm00001eb279750 Zm00001eb292730 Zm00001eb372630 Zm00001eb372810 Zm00001eb373250 Zm00001eb404820 Zm00001eb412180 Zm00001eb428250 Zm00001eb441830

Pectin (132):
LOC100191165, LOC100191418, LOC100191500, LOC100191631, LOC100191660, LOC100191701, LOC100191933, LOC100192027, LOC100192046, LOC100192787, LOC100192958, LOC100193089, LOC100193890, LOC100194282, LOC100194296, LOC100216962, LOC100272556, LOC100272653, LOC100272930, LOC100273705, LOC100273736, LOC100274042, LOC100274607, LOC100275601, LOC100276040,
LOC100276063, LOC100277001, LOC100277365, LOC100278639, LOC100278720, LOC100279508, LOC100279594, LOC100279948, LOC100279996, LOC100280001, LOC100280019, LOC100280070, LOC100280212, LOC100280285, LOC100281162, LOC100281178, LOC100281581, LOC100281856, LOC100282388, LOC100282597, LOC100283569, LOC100284055, LOC100284356, LOC100284545, LOC100284816,
LOC100284955, LOC100284984, LOC100285437, LOC100285544, LOC100285650, LOC100304383, LOC100381490, LOC100381610, LOC100381616, LOC100382034, LOC100382081, LOC100382269, LOC100382452, LOC100383352, LOC100383399, LOC100383497, LOC100383586, LOC100384451, LOC100384558, LOC100384615, LOC100502180, LOC100502339, LOC103627045, LOC103627408, LOC103627678,
LOC103630641, LOC103632072, LOC103632591, LOC103633411, LOC103633554, LOC103633883, LOC103634588, LOC103634607, LOC103634857, LOC103635088, LOC103635516, LOC103635629, LOC103635853, LOC103635870, LOC103635877, LOC103636111, LOC103636409, LOC103636583, LOC103636664, LOC103637955, LOC103638806, LOC103639034, LOC103639495, LOC103639582, LOC103639747,
LOC103639891, LOC103641147, LOC103644217, LOC103644218, LOC103644219, LOC103645866, LOC103646060, LOC103646920, LOC103647616, LOC103649706, LOC103649870, LOC103650113, LOC103650921, LOC103651681, LOC103652245, LOC103652835, LOC103654454, LOC103654804, LOC107275230, LOC107546770, LOC107648854, LOC109939369, LOC111589225, LOC111590550, LOC542245,
LOC542462, LOC542667, Zm00001eb019380, Zm00001eb088900, Zm00001eb256250, Zm00001eb294210, Zm00001eb294220

Proteins (104):
- LOC100283615 (uncharacterized LOC100283615)
- LOC100192098 (Hydroxyproline O-galactosyltransferase GALT4)
- LOC100191200 (uncharacterized LOC100191200)
- LOC103626598 (leucine-rich repeat extensin-like protein 7)
- LOC103652730 (pollen-specific leucine-rich repeat extensin-like protein 4)
- LOC100281132 (uncharacterized LOC100281132)
- LOC100282960 (uncharacterized LOC100282960)
- LOC100191799 (Arabinosyltransferase RRA3)
- LOC100383340 (leucine-rich repeat extensin-like protein 4)
- LOC100194231 (putative bifunctional inhibitor/LTP/seed storage protein family)
- LOC100282193 (uncharacterized LOC100282193)
- LOC100191303 (Expansin-A13)
- LOC103648223 (hydroxyproline O-galactosyltransferase GALT6)
- LOC109940309 (expansin-A19-like)
- LOC103628987 (expansin-A19)
- LOC100281204 (uncharacterized LOC100281204)
- Zm00001eb148360
- LOC100283089 (fasciclin-like arabinogalactan protein 8)
- Zm00001eb080620
- LOC103628978 (expansin-A19)
- LOC100283681 (beta-expansin 3)
- Zm00001eb343680
- LOC103629688 (fasciclin-like arabinogalactan protein 14)
- LOC100382618 (uncharacterized LOC100382618)
- LOC103647667 (expansin-like A3)
- LOC100284749 (fasciclin-like arabinogalactan protein 8)
- LOC542362 (endosperm specific protein 1)
- LOC100191478 (Hydroxyproline O-galactosyltransferase GALT2)
- LOC100275624 (Arabinosyltransferase XEG113)
- LOC103628979 (expansin-A19)
- LOC100192116 (putative bifunctional inhibitor/LTP/seed storage protein family)
- Zm00001eb272780
- LOC103626949 (expansin-A23)
- LOC103647534 (fasciclin-like arabinogalactan protein 7)
- LOC100382480 (Expansin-A22)
- LOC100284166 (alpha-expansin 6)
- LOC100283552 (uncharacterized LOC100283552)
- LOC100192830 (leucine-rich repeat (LRR) family protein)
- LOC103644199 (hydroxyproline O-galactosyltransferase GALT5)
- LOC100381902 (uncharacterized LOC100381902)
- LOC100281099 (uncharacterized LOC100281099)
- LOC103643069 (fasciclin-like arabinogalactan protein 11)
- LOC100285871 (systemin receptor SR160)
- LOC103626950 (expansin-A23)
- LOC100281660 (uncharacterized LOC100281660)
- LOC103627471 (expansin-B16-like)
- LOC100193290 (alpha-expansin 13)
- LOC100284038 (receptor-like protein kinase)
- LOC103628988 (expansin-A19)
- LOC103639850 (expansin-A17)
- LOC100274829 (uncharacterized LOC100274829)
- LOC541904 (alpha expansin 1)
- LOC100284989 (fasciclin-like arabinogalactan protein 10)
- LOC103640483 (non-specific lipid-transfer protein-like protein At5g64080)
- LOC103628991 (expansin-A19)
- LOC100280586 (uncharacterized LOC100280586)
- LOC103643530 (expansin-A31)
- LOC103643531 (expansin-A31-like)
- LOC103648188 (pollen-specific leucine-rich repeat extensin-like protein 3)
- LOC103643529 (expansin-A31)
- LOC103648254 (lipid transfer protein)
- LOC100284618 (beta 1, 3 galactosyltransferase)
- LOC100284757 (fasciclin-like arabinogalactan protein 10)
- LOC103625798 (hydroxyproline O-galactosyltransferase GALT6)
- LOC100282488 (alpha-expansin 9)
- LOC100285219 (xylogen protein 1)
- LOC100191197 (Fasciclin-like arabinogalactan protein 3)
- LOC103641751 (fasciclin-like arabinogalactan protein 7)
- LOC100272274 (Arabinosyltransferase RRA3)
- LOC100285015 (uncharacterized LOC100285015)
- LOC103631735 (expansin-A12)
- LOC103642350 (leucine-rich repeat extensin-like protein 3)
- LOC541905 (Expansin-A11)
- Zm00001eb156940
- LOC100383093 (uncharacterized LOC100383093)
- LOC100283067 (beta-1,3-galactosyltransferase sqv-2)
- LOC100217131 (Hydroxyproline O-galactosyltransferase HPGT1)
- LOC109944794 (leucine-rich repeat extensin-like protein 3)
- LOC100304340 (uncharacterized LOC100304340)
- LOC103639572 (expansin-A25)
- LOC100283521 (lipid transfer protein)
- LOC100193769 (Fasciclin-like arabinogalactan protein 4)
- LOC100285869 (uncharacterized LOC100285869)
- LOC100191430 (uncharacterized LOC100191430)
- LOC100384210 (uncharacterized LOC100384210)
- LOC103628990 (expansin-A19)
- LOC103649994 (expansin-A11)
- LOC103654016 (fasciclin-like arabinogalactan protein 2)
- LOC100286065 (uncharacterized LOC100286065)
- LOC100272562 (uncharacterized LOC100272562)
- LOC100192072 (uncharacterized LOC100192072)
- LOC100285826 (lipid binding protein)
- LOC114711030 (uncharacterized LOC114711030)
- LOC100272858 (uncharacterized LOC100272858)
- LOC103640286 (putative expansin-A30)
- LOC100274054 (Fasciclin-like arabinogalactan protein 2)
- LOC103643533 (expansin-A31)
- LOC109941623 (leucine-rich repeat extensin-like protein 3)
- LOC100276419 (uncharacterized LOC100276419)
- LOC103649941 (expansin-A9)
- LOC100304417 (uncharacterized LOC100304417)
- LOC100280729 (rat frizzled homolog 1)
- LOC100281475 (fasciclin-like arabinogalactan protein 7)
- LOC103630843 (expansin-A6)

Hydroxycinnamic acids (2):
LOC541913, LOC541914

Lignin (48):
- LOC100283365 (3-N-debenzoyl-2-deoxytaxol N-benzoyltransferase)
- LOC109943418 (membrane steroid-binding protein 1)
- LOC100274274 (putative cytochrome P450 superfamily protein)
- LOC100304425 (NADPH--cytochrome P450 reductase)
- LOC100280580 (membrane steroid-binding protein 1)
- LOC103634692 (cinnamoyl-CoA reductase 1)
- LOC542663 (cinnamyl alcohol dehydrogenase)
- LOC109946031 (cinnamoyl-CoA reductase 1)
- LOC103646225 (probable inactive beta-glucosidase 14)
- LOC100285022 (uncharacterized LOC100285022)
- Zm00001eb414630
- LOC100286091 (uncharacterized LOC100286091)
- LOC100216859 (Peroxidase 72)
- LOC100194386 (uncharacterized LOC100194386)
- LOC100216882 (NADPH--cytochrome P450 reductase)
- LOC542735 (cinnamoyl CoA reductase 2)
- LOC103633123 (NADPH--cytochrome P450 reductase)
- LOC103634693 (cinnamoyl-CoA reductase 1)
- LOC100282124 (peroxidase 72)
- LOC100216875 (peroxidase 72)
- LOC100283811 (uncharacterized LOC100283811)
- LOC100279386 (uncharacterized LOC100279386)
- LOC100382657 (Cinnamoyl-CoA reductase 1)
- LOC103627472 (membrane steroid-binding protein 1)
- LOC100279923 (uncharacterized LOC100279923)
- LOC100282951 (membrane steroid-binding protein 1)
- LOC107275240 (uncharacterized LOC107275240)
- LOC107282093 (Caffeoyl-CoA O-methyltransferase1)
- LOC542463 (cinnamoyl CoA reductase 1)
- LOC103646226 (probable inactive beta-glucosidase 14)
- LOC100191539 (putative cytochrome P450 superfamily protein)
- LOC100272792 (beta-glucosidase)
- LOC103636702 (peroxidase 9)
- LOC100192802 (uncharacterized LOC100192802)
- Zm00001eb101680
- Zm00001eb442530
- LOC732847 (laccase-like)
- LOC118475686 (membrane steroid-binding protein 1-like)
- LOC100281551 (L-ascorbate oxidase)
- LOC100273589 (putative cytochrome P450 superfamily protein)
- LOC100193025 (putative laccase family protein)
- LOC732787 (laccase-like)
- LOC100125646 (catechol-O-methyltransferase)
- LOC100382033 (uncharacterized LOC100382033)
- LOC732786 (laccase-like)
- LOC103635254 (peroxidase 72)
- LOC100285564 (dihydroflavonol-4-reductase)
- LOC103654125 (cinnamoyl-CoA reductase 1)

Callose (19):
- LOC100191471 (putative O-Glycosyl hydrolase superfamily protein)
- LOC100192598 (putative O-Glycosyl hydrolase superfamily protein)
- LOC100216809 (putative glycosyl transferase family protein)
- LOC100280338 (uncharacterized LOC100280338)
- LOC100282931 (glucan endo-1,3-beta-glucosidase 4)
- LOC100283770 (glucan endo-1,3-beta-glucosidase 3)
- LOC100285928 (glucan endo-1,3-beta-glucosidase 3)
- LOC100382339 (callose synthase 7)
- LOC100502361 (callose synthase 3)
- LOC103644387 (callose synthase 9)
- LOC103651198 (callose synthase 11)
- LOC103651372 (callose synthase 12)
- LOC103651639 (callose synthase 7)
- Zm00001eb228690
- Zm00001eb238590
- Zm00001eb259590
- Zm00001eb259600
- Zm00001eb259610
- Zm00001eb268200

Sporopollenin (14):
- LOC103645720 (protein DEFECTIVE IN EXINE FORMATION 1)
- LOC103639542 (fatty acyl-CoA reductase 2, chloroplastic)
- LOC100191749 (male sterile26)
- LOC100192519 (CHS13)
- LOC100280065 (uncharacterized LOC100280065)
- LOC103648029 (no exine formation 1)
- LOC542650 (dihydroflavanoid reductase-like 1)
- LOC100278212 (uncharacterized LOC100278212)
- LOC100279834 (uncharacterized LOC100279834)
- LOC100283134 (chalcone synthase)
- LOC103643406 (PHD finger protein MALE STERILITY 1-like)
- LOC100283944 (4-coumarate--CoA ligase 2)
- Zm00001eb045460
- LOC100285145 (ABC transporter-like protein)

Cutin and suberin (58):
- LOC100191512 (acyltransferase)
- LOC100284163 (lipid transfer protein)
- LOC542154 (glossy 1)
- LOC100285073 (anther-specific proline-rich protein APG)
- LOC100273076 (uncharacterized LOC100273076)
- LOC100279824 (GDSL esterase/lipase LTL1)
- LOC100282930 (uncharacterized LOC100282930)
- LOC109943550 (cytochrome b5)
- LOC100273712 (uncharacterized LOC100273712)
- LOC100192011 (putative cytochrome P450 superfamily protein)
- LOC100272754 (uncharacterized LOC100272754)
- LOC100381910 (uncharacterized LOC100381910)
- LOC100285731 (WW domain containing protein)
- LOC100192044 (uncharacterized LOC100192044)
- Zm00001eb267040
- LOC100280733 (ATP-binding cassette sub-family G member 2)
- Zm00001eb044810
- LOC100274114 (Omega-hydroxypalmitate O-feruloyl transferase)
- LOC100126901 (ferric-chelate reductase (NADH)2)
- LOC109943508 (cytochrome b5)
- LOC100216924 (uncharacterized LOC100216924)
- LOC100217152 (anther-specific proline-rich protein APG)
- LOC100193489 (uncharacterized LOC100193489)
- LOC100280261 (uncharacterized LOC100280261)
- LOC103637402 (alpha/beta-Hydrolases superfamily protein)
- LOC100501810 (cytochrome P450 86A2)
- LOC103638685 (ethylene-responsive transcription factor WIN1)
- LOC100193602 (uncharacterized LOC100193602)
- LOC100280267 (uncharacterized LOC100280267)
- LOC103629778 (ethylene-responsive transcription factor WIN1)
- LOC103629429 (alpha/beta-Hydrolases superfamily protein)
- LOC100501369 (Fatty acyl-CoA reductase 1)
- LOC100217282 (uncharacterized LOC100217282)
- LOC100284056 (uncharacterized LOC100284056)
- Zm00001eb191480
- LOC100280351 (uncharacterized LOC100280351)
- LOC100192547 (gl1 protein)
- LOC100192014 (protein HOTHEAD)
- LOC100191531 (putative bifunctional inhibitor/LTP/seed storage protein family)
- Zm00001eb362250
- LOC103627487 (cytochrome b5)
- LOC103651350 (O-acyltransferase WSD1)
- LOC100382841 (uncharacterized LOC100382841)
- EREB46 (Ethylene-responsive transcription factor WIN1)
- LOC103625878 (cytochrome b5)
- LOC100273463 (putative cytochrome P450 superfamily protein)
- LOC100191740 (uncharacterized LOC100191740)
- LOC100272790 (uncharacterized LOC100272790)
- LOC100280283 (Glycerol-3-phosphate acyltransferase 5)
- LOC100285021 (male sterility protein 2)
- LOC100191335 (ferric-chelate reductase (NADH)1)
- LOC100273498 (Omega-hydroxypalmitate O-feruloyl transferase)
- LOC103638133 (alpha/beta-Hydrolases superfamily protein)
- LOC100383035 (uncharacterized LOC100383035)
- LOC111589918 (uncharacterized LOC111589918)
- csu861 (GDSL esterase/lipase LTL1)
- LOC103633579 (probable lysophospholipase BODYGUARD 4)
- LOC103643196 (fatty acyl-CoA reductase 1)

MapMan bin: Cell wall organisation
Identifier: 21
Child terms with annotated genes: Cell wall organisation > cellulose (59); Cell wall organisation > Casparian strip formation (11); Cell wall organisation > hemicellulose (187); Cell wall organisation > pectin (132); Cell wall organisation > cell wall proteins (104); Cell wall organisation > cell wall hydroxycinnamic acids (2); Cell wall organisation > lignin (48); Cell wall organisation > callose (19); Cell wall organisation > sporopollenin (14); Cell wall organisation > cutin and suberin (58)
